Organism: Serpentinicella alkaliphila. Proteins placed by automatic annotation (unreviewed entries).

Sub-pathway: indole and pyruvate from L-tryptophan
Step 1 of 1: tryptophanase (EC 4.1.99.1). Genes: tnaA (EDD79_100315, A0A4R2TRW4)
  L-tryptophan + H2O = indole + pyruvate + NH4(+) [RHEA:19553]

Pathway: L-tryptophan degradation via pyruvate pathway (amino-acid degradation) in Serpentinicella alkaliphila.
